Organism: Pseudoscardovia suis. Proteins placed by automatic annotation (unreviewed entries).

Sub-pathway: IMP from 5-formamido-1-(5-phospho-D-ribosyl)imidazole-4-carboxamide
Step 1 of 1: IMP cyclohydrolase (EC 3.5.4.10); phosphoribosylaminoimidazolecarboxamide formyltransferase (EC 2.1.2.3). Genes: purH (PSSU_1415, A0A261ERX2)
  IMP + H2O = 5-formamido-1-(5-phospho-D-ribosyl)imidazole-4-carboxamide [RHEA:18445]
  (6R)-10-formyltetrahydrofolate + 5-amino-1-(5-phospho-beta-D-ribosyl)imidazole-4-carboxamide = 5-formamido-1-(5-phospho-D-ribosyl)imidazole-4-carboxamide + (6S)-5,6,7,8-tetrahydrofolate [RHEA:22192]

Sub-pathway: N(1)-(5-phospho-D-ribosyl)glycinamide from 5-phospho-alpha-D-ribose 1-diphosphate
Step 1 of 2: amidophosphoribosyltransferase (EC 2.4.2.14). Genes: purF (PSSU_0621, A0A261F1Q9)
  5-phospho-beta-D-ribosylamine + L-glutamate + diphosphate = 5-phospho-alpha-D-ribose 1-diphosphate + L-glutamine + H2O [RHEA:14905]
Step 2 of 2: phosphoribosylamine--glycine ligase (EC 6.3.4.13). Genes: purD (PSSU_0623, A0A261F1Q7)
  5-phospho-beta-D-ribosylamine + glycine + ATP = N(1)-(5-phospho-beta-D-ribosyl)glycinamide + ADP + phosphate + H(+) [RHEA:17453]

Sub-pathway: N(2)-formyl-N(1)-(5-phospho-D-ribosyl)glycinamide from N(1)-(5-phospho-D-ribosyl)glycinamide (formate route)
Step 1 of 1: phosphoribosylglycinamide formyltransferase 2 (EC 6.3.1.21). Genes: purT (PSSU_0613, A0A261F1P7)
  N(1)-(5-phospho-beta-D-ribosyl)glycinamide + formate + ATP = N(2)-formyl-N(1)-(5-phospho-beta-D-ribosyl)glycinamide + ADP + phosphate + H(+) [RHEA:24829]

Sub-pathway: 5-amino-1-(5-phospho-D-ribosyl)imidazole from N(2)-formyl-N(1)-(5-phospho-D-ribosyl)glycinamide
Step 2 of 2: phosphoribosylformylglycinamidine cyclo-ligase (EC 6.3.3.1). Genes: purM (PSSU_0622, A0A261F1K9)
  2-formamido-N(1)-(5-O-phospho-beta-D-ribosyl)acetamidine + ATP = 5-amino-1-(5-phospho-beta-D-ribosyl)imidazole + ADP + phosphate + H(+) [RHEA:23032]

Sub-pathway: 5-amino-1-(5-phospho-D-ribosyl)imidazole-4-carboxylate from 5-amino-1-(5-phospho-D-ribosyl)imidazole (N5-CAIR route)
Step 1 of 2: 5-(carboxyamino)imidazole ribonucleotide synthase (EC 6.3.4.18). Genes: purK (PSSU_0626, A0A261F1P4)
  5-amino-1-(5-phospho-beta-D-ribosyl)imidazole + hydrogencarbonate + ATP = 5-carboxyamino-1-(5-phospho-D-ribosyl)imidazole + ADP + phosphate + 2 H(+) [RHEA:19317]
Step 2 of 2: 5-(carboxyamino)imidazole ribonucleotide mutase (EC 5.4.99.18). Genes: purE (PSSU_0627, A0A261F1L0)
  5-carboxyamino-1-(5-phospho-D-ribosyl)imidazole + H(+) = 5-amino-1-(5-phospho-D-ribosyl)imidazole-4-carboxylate [RHEA:13193]

Sub-pathway: 5-amino-1-(5-phospho-D-ribosyl)imidazole-4-carboxamide from 5-amino-1-(5-phospho-D-ribosyl)imidazole-4-carboxylate
Step 1 of 2: phosphoribosylaminoimidazolesuccinocarboxamide synthase (EC 6.3.2.6). Genes: purC (PSSU_0614, A0A261F247)
  5-amino-1-(5-phospho-D-ribosyl)imidazole-4-carboxylate + L-aspartate + ATP = (2S)-2-[5-amino-1-(5-phospho-beta-D-ribosyl)imidazole-4-carboxamido]succinate + ADP + phosphate + 2 H(+) [RHEA:22628]

Pathway: IMP biosynthesis via de novo pathway (purine metabolism) in Pseudoscardovia suis.
